Gut microbiome atlas model msp_1163: genome-scale metabolic model of unclassified Ruminococcaceae (metagenomic species pangenome msp_1163)
An automatically built model of a metagenomic species pangenome from the Human Gut Microbiome Atlas. It has no gene rules.

The model has 947 reactions, 958 metabolites and 0 genes. Metabolites by compartment: cytosol 829, boundary 128, extracellularC 1.
The model file names no subsystems; reactions are grouped by the subsystem or pathway that their identifiers have in BiGG, VMH, KEGG or MetaCyc, so a group may be only a fragment of its pathway.

Subsystems (reactions, genes):
- Reactions with no subsystem: 288, 0
- Transport: 139, 0
- Exchange and demand reactions: 121, 0
- Purine metabolism: 33, 0
- Pyrimidine metabolism: 26, 0
- Galactose metabolism: 18, 0
- Aminoacyl-tRNA biosynthesis: 17, 0
- Starch and sucrose metabolism: 15, 0
- Glycolysis / Gluconeogenesis: 14, 0
- Glycine, serine and threonine metabolism: 13, 0
- Terpenoid backbone biosynthesis: 13, 0
- Amino sugar and nucleotide sugar metabolism: 11, 0
- Glycerophospholipid metabolism: 11, 0
- Cysteine and methionine metabolism: 10, 0
- Glycerolipid metabolism: 10, 0
- Porphyrin and chlorophyll metabolism: 9, 0
- Phenylalanine, tyrosine and tryptophan biosynthesis: 9, 0
- Nicotinate and nicotinamide metabolism: 8, 0
- Citrate cycle (TCA cycle): 8, 0
- Thiamine metabolism: 8, 0
- Arginine and proline metabolism: 8, 0
- Lysine biosynthesis: 8, 0
- Peptidoglycan biosynthesis: 8, 0
- Alanine, aspartate and glutamate metabolism: 7, 0
- Drug metabolism - other enzymes: 7, 0
- Pantothenate and CoA biosynthesis: 6, 0
- Pyruvate metabolism: 6, 0
- One carbon pool by folate: 6, 0
- Pentose phosphate pathway: 6, 0
- Butanoate metabolism: 6, 0
- Glyoxylate and dicarboxylate metabolism: 5, 0
- Fructose and mannose metabolism: 5, 0
- Riboflavin metabolism: 4, 0
- Propanoate metabolism: 4, 0
- Histidine metabolism: 4, 0
- Sphingolipid metabolism: 4, 0
- Taurine and hypotaurine metabolism: 3, 0
- D-Glutamine and D-glutamate metabolism: 3, 0
- Glutathione metabolism: 3, 0
- Pentose and glucuronate interconversions: 3, 0
- Sulfur metabolism: 3, 0
- Valine, leucine and isoleucine degradation: 3, 0
- Aminobenzoate degradation: 3, 0
- Steroid biosynthesis: 3, 0
- Ubiquinone and other terpenoid-quinone biosynthesis: 3, 0
- Synthesis and degradation of ketone bodies: 2, 0
- Methane metabolism: 2, 0
- Carbon fixation in photosynthetic organisms: 2, 0
- Cyanoamino acid metabolism: 2, 0
- Selenocompound metabolism: 2, 0
- Naphthalene degradation: 2, 0
- Fatty Acid Degradation: 2, 0
- Chloroalkane and chloroalkene degradation: 2, 0
- (aminomethyl)phosphonate degradation: 1, 0
- Vitamin B6 metabolism: 1, 0
- superoxide radicals degradation: 1, 0
- Streptomycin biosynthesis: 1, 0
- glucose and glucose-1-phosphate degradation: 1, 0
- Carbon fixation pathways in prokaryotes: 1, 0
- D-Alanine metabolism: 1, 0
- Fatty acid biosynthesis: 1, 0
- glycerol degradation V: 1, 0
- sedoheptulose bisphosphate bypass: 1, 0
- Phenylalanine metabolism: 1, 0
- L-lysine biosynthesis I: 1, 0
- Lysine degradation: 1, 0
- Benzoate degradation: 1, 0
- superpathway of seleno-compound metabolism: 1, 0
- D-Arginine and D-ornithine metabolism: 1, 0
- lactose degradation II: 1, 0
- Tyrosine metabolism: 1, 0
- Phenylpropanoid biosynthesis: 1, 0
- Biosynthesis of ansamycins: 1, 0
- Metabolism of xenobiotics by cytochrome P450: 1, 0
- Ether lipid metabolism: 1, 0
- vancomycin resistance I: 1, 0
- Ascorbate and aldarate metabolism: 1, 0
- superpathway of phospholipid biosynthesis I (bacteria): 1, 0
- Flavone and flavonol biosynthesis: 1, 0
- ketogluconate metabolism: 1, 0
- ATP biosynthesis: 1, 0
- L-leucine degradation I: 1, 0

Biomass reaction Biomass_Bacteria: 54.613 H2O + 59.98 ATP + 0.001787 NAD + 4.5e-05 NADH + 0.000335 NADPH + 0.000112 NADP + 0.000168 CoA + 0.01128 NH3 + 0.000223 FAD + 0.000223 Pyridoxal phosphate + 0.000223 S-Adenosyl-L-methionine + 0.000279 Acetyl-CoA + 0.2557 L-Glutamate + 0.000223 Heme + 0.003008 Mn2+ + 0.5953 Glycine + 0.003008 Zn2+ + 0.4991 L-Alanine + 0.2091 GTP + 0.3334 L-Lysine + 0.2342 L-Aspartate + 0.000223 GSH + 0.00376 Sulfate + 0.2874 L-Arginine + 0.1298 CTP + 0.2557 L-Glutamine + 0.2097 L-Serine + 0.000223 TPP + 0.003008 Cu2+ + 0.1493 L-Methionine + 0.1401 UTP + 0.004512 Ca2+ + 0.05523 L-Tryptophan + 0.18 L-Phenylalanine + 0.134 L-Tyrosine + 3.1e-05 Malonyl-CoA + 9.8e-05 Succinyl-CoA + 0.08899 L-Cysteine + 0.000223 Tetrahydrofolate + 0.004512 Cl- + 0.4378 L-Leucine + 0.02481 dATP + 0.03327 Putrescine + 0.0921 L-Histidine + 0.000223 5-10-Methylenetetrahydrofolate + 0.2148 L-Proline + 0.2342 L-Asparagine + 0.003008 Co2+ + 0.4119 L-Valine + 0.2465 L-Threonine + 0.000223 10-Formyltetrahydrofolate + 0.000223 Chorismate + 0.000223 Riboflavin + 0.02561 dGTP + 0.007519 Mg + 0.006744 Spermidine + 0.2823 L-Isoleucine + 0.000223 5-Methyltetrahydrofolate + 0.02561 dCTP + 0.02481 TTP + 0.000223 Siroheme + 5.5e-05 Bactoprenyl diphosphate + 0.006767 Fe2+ + 0.006767 fe3 + 0.001345 two linked disacharide tripeptide murein units (uncrosslinked, middle of chain) + 0.000605 two disacharide linked murein units, tripeptide crosslinked tetrapeptide (A2pm->D-ala) (middle of chain) + 0.005381 two linked disacharide tetrapeptide murein units (uncrosslinked, middle of chain) + 0.005448 two disacharide linked murein units, tetrapeptide corsslinked tetrapeptide (A2pm->D-ala) (middle of chain) + 0.000673 three disacharide linked murein units (tetrapeptide crosslinked tetrapeptide (A2pm->D-ala) & tetrapeptide corsslinked tetrapeptide (A2pm->D-ala)) (middle of chain) => 59.81 ADP + 58.8062 Phosphate + 0.7498 PPi + 59.81 H+ + Biomass